Organism: Alteromonas portus. Proteins placed by automatic annotation (unreviewed entries).

Member: D-glycero-beta-D-manno-heptose 1-phosphate adenylyltransferase (EC 2.7.7.70); D-glycero-beta-D-manno-heptose-7-phosphate kinase (EC 2.7.1.167). Genes: hldE (E5672_10555, A0A4U0ZBC2)
  D-glycero-beta-D-manno-heptose 1-phosphate + ATP + H(+) = ADP-D-glycero-beta-D-manno-heptose + diphosphate [RHEA:27465]
  D-glycero-beta-D-manno-heptose 7-phosphate + ATP = D-glycero-beta-D-manno-heptose 1,7-bisphosphate + ADP + H(+) [RHEA:27473]
Member: lipid IVA 3-deoxy-D-manno-octulosonic acid transferase (EC 2.4.99.12). Genes: E5672_18575 (A0A4U0ZAY0)
  lipid IVA (E. coli) + CMP-3-deoxy-beta-D-manno-octulosonate = alpha-Kdo-(2->6)-lipid IVA (E. coli) + CMP + H(+) [RHEA:28066]
Member: 3-deoxy-D-manno-octulosonic acid kinase (EC 2.7.1.166). Genes: kdkA (E5672_16655, A0A4U0ZBW2)
  an alpha-Kdo-(2->6)-lipid IVA + ATP = a 4-O-phospho-alpha-Kdo-(2->6)-lipid IVA + ADP + H(+) [RHEA:74271]

Pathway: LPS core biosynthesis (bacterial outer membrane biogenesis) in Alteromonas portus.
